A KEGG organism pathway
Organism: Methanobacterium ferruginis (Prokaryotes > Archaea > Methanobacteriota > Methanobacterium)
Derived from the reference map by orthology, which does not show that the pathway is active here.

## Reaction sequence 1
(1) Acetyl-CoA => Pyruvate. 2 Reduced ferredoxin + Acetyl-CoA + CO2 + 2 H+ <=> 2 Oxidized ferredoxin + Pyruvate + CoA (R01196, EC 1.2.7.1, 1.2.7.11). Catalysed by pyruvate ferredoxin oxidoreductase alpha subunit: porA (GCM10025860_00700); pyruvate ferredoxin oxidoreductase beta subunit: GCM10025860_00710; pyruvate ferredoxin oxidoreductase delta subunit: GCM10025860_00690; pyruvate ferredoxin oxidoreductase gamma subunit: GCM10025860_00680; 2-oxoglutarate/2-oxoacid ferredoxin oxidoreductase subunit alpha: GCM10025860_09940, GCM10025860_10360; 2-oxoglutarate/2-oxoacid ferredoxin oxidoreductase subunit beta: GCM10025860_10370.
(2) Pyruvate => Oxaloacetate. ATP + Pyruvate + HCO3- <=> ADP + Orthophosphate + Oxaloacetate (R00344, EC 6.4.1.1). Catalysed by pyruvate carboxylase subunit A: GCM10025860_25340; pyruvate carboxylase subunit B: GCM10025860_02200.
(3) Oxaloacetate => (S)-Malate. (S)-Malate + NAD+ <=> Oxaloacetate + NADH + H+ (R00342, EC 1.1.1.37). Catalysed by malate dehydrogenase: GCM10025860_28090.
(4) (S)-Malate <=> Fumarate. (S)-Malate <=> Fumarate + H2O (R01082, EC 4.2.1.2). Catalysed by fumarate hydratase subunit alpha: GCM10025860_00780, GCM10025860_01370; fumarate hydratase subunit beta: GCM10025860_02330, GCM10025860_25630.
(5) Fumarate <=> Succinate. Fumarate + Coenzyme M + Coenzyme B <=> Succinate + Coenzyme M 7-mercaptoheptanoylthreonine-phosphate heterodisulfide (R10660, EC 1.3.4.1). Catalysed by fumarate reductase (CoM/CoB) subunit A: GCM10025860_08050; fumarate reductase (CoM/CoB) subunit B: GCM10025860_26970.
(6) Succinate => Succinyl-CoA. ATP + Succinate + CoA <=> ADP + Orthophosphate + Succinyl-CoA (R00405, EC 6.2.1.5). Catalysed by succinyl-CoA synthetase alpha subunit: GCM10025860_27530; succinyl-CoA synthetase beta subunit: GCM10025860_10390.
(7) Succinyl-CoA => 2-Oxoglutarate. 2 Reduced ferredoxin + Succinyl-CoA + CO2 + 2 H+ <=> 2 Oxidized ferredoxin + 2-Oxoglutarate + CoA (R01197, EC 1.2.7.11, 1.2.7.3). Catalysed by 2-oxoglutarate/2-oxoacid ferredoxin oxidoreductase subunit alpha: GCM10025860_09940, GCM10025860_10360; 2-oxoglutarate/2-oxoacid ferredoxin oxidoreductase subunit beta: GCM10025860_10370; 2-oxoglutarate ferredoxin oxidoreductase subunit delta: GCM10025860_10350; 2-oxoglutarate ferredoxin oxidoreductase subunit gamma: GCM10025860_10380.

## Further reactions
* Acetoacetyl-CoA => Acetyl-CoA. 2 Acetyl-CoA <=> CoA + Acetoacetyl-CoA (R00238, EC 2.3.1.9). Catalysed by acetyl-CoA C-acetyltransferase: GCM10025860_18210.
* Pyruvate => Phosphoenolpyruvate. ATP + Pyruvate + H2O <=> AMP + Phosphoenolpyruvate + Orthophosphate (R00199, EC 2.7.9.2). Catalysed by pyruvate, water dikinase: GCM10025860_02390.
* CO2 => CO. CO + H2O + 2 Oxidized ferredoxin <=> CO2 + 2 Reduced ferredoxin + 2 H+ (R07157, EC 1.2.7.4). Catalysed by anaerobic carbon-monoxide dehydrogenase iron sulfur subunit: GCM10025860_00720, GCM10025860_00730.
* CO2 => Formate. Formate + NADP+ <=> CO2 + NADPH + H+ (R00134, EC 1.17.1.10). Catalysed by formate dehydrogenase (NADP+) alpha subunit: GCM10025860_09010.
* CO + 5-Methyltetrahydrofolate => Acetyl-CoA + Tetrahydrofolate. Tetrahydrofolate + Acetyl-CoA <=> 5-Methyltetrahydrofolate + CoA + CO (R10243, EC 2.1.1.258, 2.3.1.169). Catalysed by acetyl-CoA decarbonylase/synthase, CODH/ACS complex subunit delta: GCM10025860_00990; acetyl-CoA decarbonylase/synthase, CODH/ACS complex subunit gamma: GCM10025860_00980.
* Acetate => Acetyl-CoA. ATP + Acetate + CoA <=> AMP + Diphosphate + Acetyl-CoA (R00235, EC 6.2.1.1). Catalysed by acetyl-CoA synthetase: GCM10025860_07280, GCM10025860_09890, GCM10025860_20900, acsA (GCM10025860_28770).

## Compounds on the reference map, across all species
CO2; Pyruvate; Acetyl-CoA; 2-Oxoglutarate; Acetate; Oxaloacetate; Succinate; Glyoxylate; Formate; Phosphoenolpyruvate; Malonyl-CoA; Succinyl-CoA; Propanoyl-CoA; Tetrahydrofolate; Fumarate; 5,10-Methylenetetrahydrofolate; (S)-Malate; Citrate; 3-Oxopropanoate; Acetyl phosphate; Succinate semialdehyde; 10-Formyltetrahydrofolate; CO; HCO3-; Isocitrate; Acetoacetyl-CoA; cis-Aconitate; 5-Methyltetrahydrofolate; 5,10-Methenyltetrahydrofolate; (3S)-Citryl-CoA; (S)-Methylmalonyl-CoA; Crotonoyl-CoA; Propenoyl-CoA; 4-Hydroxybutanoic acid; (3S)-Citramalyl-CoA; 3-Hydroxypropanoate; (S)-3-Hydroxybutanoyl-CoA; (R)-Methylmalonyl-CoA; L-Malyl-CoA; 3-Hydroxypropionyl-CoA; L-erythro-3-Methylmalyl-CoA; 2-Methylfumaryl-CoA; 4-Hydroxybutyryl-CoA; 3-Methylfumaryl-CoA

This pathway is Carbon fixation pathways in prokaryotes - Methanobacterium ferruginis.
KEGG pathway mfeg00720
Class: Metabolism > Energy metabolism

Carbon fixation is an important pathway for autotrophs living in various environments. Plants and cyanobacteria fix CO2 as organic compounds using solar energy mainly by the reductive pentose phosphate cycle (also called Calvin cycle, Calvin-Benson cycle, or Calvin-Benson-Bassham cycle). There are, at least, five additional carbon fixation pathways known to exist in autotrophic bacteria and archaea, which differ in reducing compounds, energy source, and oxygen sensitivity of enzymes. (i) The reductive citric acid cycle (Arnon-Buchanan cycle) is found in microaerophiles and anaerobes, such as green sulfur bacteria. In one complete turn of this cycle, four molecules of CO2 are fixed by the enzymes that are sensitive to oxygen, resulting in the production of one molecule of oxaloacetate, which is itself an intermediate of the cycle. (ii) The reductive acetyl-CoA pathway (Wood-Ljungdahl pathway) is found in strictly anaerobic bacteria and archaea (Proteobacteria, Planctomycetes, Spirochaetes, and Euryarchaeota), some of which are methane-forming. A bifunctional enzyme, carbon monoxide dehydrogenase/acetyl-CoA synthase, catalyzes the reactions from CO2 to CO and from CO2 to a methyl group, and then to generate acetyl-CoA. (iii) The 3-hydroxypropionate bicycle is found in some green non-sulphur bacteria of the family Chloroflexaceae. In one complete turn of this bicycle, three molecules of bicarbonate are converted into one molecule of pyruvate. In addition, this bicycle provides the secondary benefit of useful intermediates for biosynthesis: acetyl-CoA, glyoxylate, and succinyl-CoA. (iv) The hydroxypropionate-hydroxybutyrate cycle is found in aerobic Crenarchaeota, Acidianus, Metallosphaera, and Sulfolobales. Some of the intermediates and the carboxylation reactions are the same as in the 3-hydroxypropionate bicycle. One complete turn of this cycle generates two molecules of acetyl-CoA, one of which is reutilized in the the cycle and the other is removed for cell material biosynthesis. (v) The dicarboxylate-hydroxybutyrate cycle was named after its intermediates: succinate (a kind of dicarboxylate) and hydroxybutyrate. This cycle has been found only in Ignicoccus hospitals, a strictly anaerobic hyperthermophilic archaea. Recent genome study suggests that this cycle may exist in Desulfurococcales (to which Ignicoccus belongs) and Thermoproteales (a taxon close to the origin of archaea). The first half of the cycle, from acetyl-CoA to succinate-CoA, corresponds to the reductive citric acid cycle and the latter half of the cycle, from succinate-CoA to two molecules of acetyl-CoA, corresponds to the hydroxypropionate-hydroxybutyrate cycle.

## Modules complete in this genome
* Incomplete reductive citrate cycle, acetyl-CoA => oxoglutarate (M00620)

## Related pathways
* Carbon fixation by Calvin cycle
